A KEGG organism pathway
Organism: Aeribacillus pallidus (Prokaryotes > Bacteria > Bacilli > Aeribacillus)
Genes are placed on KEGG's reference pathway by orthology. The organism may not use every step.
Only part of this genome's gene assignments is listed here.

[Reaction sequence 1]
1. 3,4-Dihydroxyphenylacetate <=> 2-Hydroxy-5-carboxymethylmuconate semialdehyde. 3,4-Dihydroxyphenylacetate + Oxygen <=> 2-Hydroxy-5-carboxymethylmuconate semialdehyde (R03303, EC 1.13.11.15). Catalysed by 3,4-dihydroxyphenylacetate 2,3-dioxygenase: AP3564_06545.
2. 2-Hydroxy-5-carboxymethylmuconate semialdehyde <=> 5-Carboxymethyl-2-hydroxymuconate. 2-Hydroxy-5-carboxymethylmuconate semialdehyde + NAD+ + H2O <=> 5-Carboxymethyl-2-hydroxymuconate + NADH + H+ (R04418, EC 1.2.1.60). Catalysed by 5-carboxymethyl-2-hydroxymuconic-semialdehyde dehydrogenase: AP3564_00615.
3. 5-Carboxymethyl-2-hydroxymuconate <=> 5-Carboxy-2-oxohept-3-enedioate (R04379, EC 5.3.3.10). Catalysed by 5-carboxymethyl-2-hydroxymuconate isomerase: AP3564_00610.
4. 5-Carboxy-2-oxohept-3-enedioate => 2-Hydroxyhepta-2,4-dienedioate. 5-Carboxy-2-oxohept-3-enedioate <=> 2-Hydroxyhepta-2,4-dienedioate + CO2 (R04380, EC 4.1.1.68). Catalysed by 5-oxopent-3-ene-1,2,5-tricarboxylate decarboxylase / 2-hydroxyhepta-2,4-diene-1,7-dioate isomerase: AP3564_00600, AP3564_00605.
5. 2-Hydroxyhepta-2,4-dienedioate <=> 2-Oxohept-3-enedioate. 2-Oxohept-3-enedioate <=> 2-Hydroxyhepta-2,4-dienedioate (R04134, EC 5.3.3.-). Catalysed by 5-oxopent-3-ene-1,2,5-tricarboxylate decarboxylase / 2-hydroxyhepta-2,4-diene-1,7-dioate isomerase: AP3564_00600, AP3564_00605.

[Further reactions]
- L-Tyrosine <=> 3-(4-Hydroxyphenyl)pyruvate. L-Tyrosine + 2-Oxoglutarate <=> 3-(4-Hydroxyphenyl)pyruvate + L-Glutamate (R00734, EC 2.6.1.1, 2.6.1.9). Catalysed by aspartate aminotransferase: AP3564_16985; histidinol-phosphate aminotransferase: AP3564_17135.
- 2,5-Dihydroxybenzoate => Maleylpyruvate. 2,5-Dihydroxybenzoate + Oxygen <=> Maleylpyruvate (R02656, EC 1.13.11.4). Catalysed by gentisate 1,2-dioxygenase: AP3564_08335, AP3564_11080.
- 3-Fumarylpyruvate => Pyruvate + Fumarate. 3-Fumarylpyruvate + H2O <=> Fumarate + Pyruvate (R01085, EC 3.7.1.5). Catalysed by acylpyruvate hydrolase: AP3564_08325.
- 4-Hydroxyphenylacetate => 3,4-Dihydroxyphenylacetate. 4-Hydroxyphenylacetate + Oxygen + NADH + H+ <=> 3,4-Dihydroxyphenylacetate + NAD+ + H2O (R02698, EC 1.14.14.9). Catalysed by 4-hydroxyphenylacetate 3-monooxygenase: AP3564_00570; FAD reductase [NAD(P)H]: AP3564_00250.
- Succinate semialdehyde => Succinate. Succinate semialdehyde + NAD+ + H2O <=> Succinate + NADH + H+ (R00713, EC 1.2.1.16). Catalysed by succinate-semialdehyde dehydrogenase / glutarate-semialdehyde dehydrogenase: gabD (AP3564_00350), gabD (AP3564_07850).
- Succinate semialdehyde => Succinate. Succinate semialdehyde + NADP+ + H2O <=> Succinate + NADPH + H+ (R00714, EC 1.2.1.16, 1.2.1.79). Catalysed by succinate-semialdehyde dehydrogenase / glutarate-semialdehyde dehydrogenase: gabD.
- 3-Hydroxyphenylacetate => 3,4-Dihydroxyphenylacetate. 3-Hydroxyphenylacetate + Oxygen + NADH + H+ <=> 3,4-Dihydroxyphenylacetate + NAD+ + H2O (R03299, EC 1.14.14.9). Catalysed by 4-hydroxyphenylacetate 3-monooxygenase: AP3564_00570; FAD reductase [NAD(P)H]: AP3564_00250.
- 3,4-Dihydroxyphenylethyleneglycol <=> 3,4-Dihydroxymandelaldehyde. 3,4-Dihydroxyphenylethyleneglycol + NAD+ <=> 3,4-Dihydroxymandelaldehyde + NADH + H+ (R04880, EC 1.1.1.1). Catalysed by alcohol dehydrogenase, propanol-preferring: AP3564_02700.

The pathway described above: Tyrosine metabolism - Aeribacillus pallidus
KEGG pathway apak00350
Class: Metabolism > Amino acid metabolism

[Modules complete in this genome]
- Homoprotocatechuate degradation, homoprotocatechuate => 2-oxohept-3-enedioate (M00533)
